Protein homeostasis > protein quality control > ER Quality Control (ERQC) machinery > calnexin/calreticulin chaperone system > alpha-1,2 mannosidase (MNS)
Coffea canephora, MapMan bin assignment (PLAZA 5.0)

Identifier: 19.1.1.1.3
Parent bin: Protein homeostasis > protein quality control > ER Quality Control (ERQC) machinery > calnexin/calreticulin chaperone system

Genes assigned to this bin (1):
- Cc00_g08430
